A KEGG organism pathway
Organism: Lycorma delicatula (spotted lanternfly) (Eukaryotes > Animals > Insects > other Insecta)
The steps and any description are KEGG's general ones. This genome's genes are matched to them by orthology.
Only part of this genome's gene assignments is listed here.

## Interactions and regulation (reference wiring, genes placed by orthology)
  ptc inhibits smo.
  142331205 [BOI] binds ptc.
  Su(fu) binds ci.
  Pka-C1/142319971 [PKA] activates ci by phosphorylation.
  gish/142328704 [CSNK1A]/142317683 [CSNK1G] activates ci by phosphorylation.
  142331038 [GSK3B] activates ci by phosphorylation.
  Smurf activates ptc.
  Su(fu) inhibits ci.
  Gprk2 activates smo by phosphorylation.
  Pka-C1/142319971 [PKA] activates smo by phosphorylation.
  gish/142328704 [CSNK1A]/142317683 [CSNK1G] activates smo by phosphorylation.
  The complex of slmb + Cul1 + SkpA/142328232 [SKP1] + Roc1a/142317293 [RBX1] ubiquitinates ci.
  ci represses expression of rdx, ptc, dpp and 142322874 [EN].
  The complex of Cul3 + rdx ubiquitinates ci.
  ci induces expression of rdx, ptc, dpp and 142322874 [EN].

## Genes
  142331038: glycogen synthase kinase 3 beta [K03083; EC 2.7.11.26]
  SkpA (142318901): S-phase kinase-associated protein 1 [K03094]
  142328232: S-phase kinase-associated protein 1 [K03094]
  Cul1 (142326295): cullin 1 [K03347]
  slmb (142325362): F-box and WD-40 domain protein 1/11 [K03362]
  142317293: E3 ubiquitin-protein ligase RBX1 [K03868; EC 2.3.2.32]
  Roc1a (142320545): E3 ubiquitin-protein ligase RBX1 [K03868; EC 2.3.2.32]
  Cul3 (142318990): cullin 3 [K03869]
  142319971: cAMP-dependent protein kinase catalytic subunit 1-like [K04345; EC 2.7.11.11]
  Pka-C1 (142327330): (RefSeq) protein kinase, cAMP-dependent, catalytic subunit 1 [K04345; EC 2.7.11.11]
  dpp (142327101): bone morphogenetic protein 4 [K04662]
  Smurf (142329863): E3 ubiquitin ligase SMURF1/2 [K04678; EC 2.3.2.26]
  ptc (142322108): patched 1 [K06225]
  smo (142334268): smoothened [K06226]
  Su(fu) (142325034): suppressor of fused [K06229]
  Gprk2 (142318151): G protein-coupled receptor kinase [K08291; EC 2.7.11.16]
  142328704: casein kinase 1, alpha [K08957; EC 2.7.11.1]
  142317683: casein kinase 1, gamma [K08958; EC 2.7.11.1]
  gish (142334332): casein kinase 1, gamma [K08958; EC 2.7.11.1]
  142322874: homeobox protein engrailed [K09319]
  rdx (142329908): speckle-type POZ protein [K10523]
  ci (142330297): transcriptional activator cubitus interruptus [K16799]
  142331205: brother of ihog [K20245]
  disp (142328103): protein dispatched 1 [K24680]

This pathway is Hedgehog signaling pathway - fly - Lycorma delicatula (spotted lanternfly).
KEGG pathway lda04341
Class: Environmental Information Processing > Signal transduction
